Peptidoglycan biosynthesis in Nitrosomonas supralitoralis

Class: Cell wall biogenesis. Proteins placed by automatic annotation (unreviewed entries).

Member: D-alanine--D-alanine ligase (EC 6.3.2.4). Genes: ddl (C7H79_13720, A0A2P7NSF6)
  2 D-alanine + ATP = D-alanyl-D-alanine + ADP + phosphate + H(+) [RHEA:11224]
Member: UDP-N-acetylmuramate dehydrogenase (EC 1.3.1.98). Genes: murB (C7H79_13715, A0A2P7NSF5)
  UDP-N-acetyl-alpha-D-muramate + NADP(+) = UDP-N-acetyl-3-O-(1-carboxyvinyl)-alpha-D-glucosamine + NADPH + H(+) [RHEA:12248]
Member: UDP-N-acetylmuramoyl-L-alanine--D-glutamate ligase (EC 6.3.2.9). Genes: murD (C7H79_13695, A0A2P7NSE0)
  UDP-N-acetyl-alpha-D-muramoyl-L-alanine + D-glutamate + ATP = UDP-N-acetyl-alpha-D-muramoyl-L-alanyl-D-glutamate + ADP + phosphate + H(+) [RHEA:16429]
Member: UDP-N-acetylglucosamine 1-carboxyvinyltransferase (EC 2.5.1.7). Genes: murA (C7H79_10570, A0A2P7NU51)
  phosphoenolpyruvate + UDP-N-acetyl-alpha-D-glucosamine = UDP-N-acetyl-3-O-(1-carboxyvinyl)-alpha-D-glucosamine + phosphate [RHEA:18681]
Member: UDP-N-acetylmuramate--L-alanine ligase (EC 6.3.2.8). Genes: murC (C7H79_13710, A0A2P7NSH2)
  UDP-N-acetyl-alpha-D-muramate + L-alanine + ATP = UDP-N-acetyl-alpha-D-muramoyl-L-alanine + ADP + phosphate + H(+) [RHEA:23372]
Member: UDP-N-acetylmuramoyl-L-alanyl-D-glutamate--2,6-diaminopimelate ligase (EC 6.3.2.13). Genes: murE (C7H79_13680, A0A2P7NSI2)
  UDP-N-acetyl-alpha-D-muramoyl-L-alanyl-D-glutamate + meso-2,6-diaminopimelate + ATP = UDP-N-acetyl-alpha-D-muramoyl-L-alanyl-gamma-D-glutamyl-meso-2,6-diaminopimelate + ADP + phosphate + H(+) [RHEA:23676]
Member: peptidoglycan glycosyltransferase (EC 2.4.99.28). Genes: ftsW (C7H79_13700, A0A2P7NSG4), C7H79_04975 (A0A2P7NX72), mrdB (C7H79_03560, A0A2P7NXU3)
  [GlcNAc-(1->4)-Mur2Ac(oyl-L-Ala-gamma-D-Glu-L-Lys-D-Ala-D-Ala)](n)-di-trans,octa-cis-undecaprenyl diphosphate + beta-D-GlcNAc-(1->4)-Mur2Ac(oyl-L-Ala-gamma-D-Glu-L-Lys-D-Ala-D-Ala)-di-trans,octa-cis-undecaprenyl diphosphate = [GlcNAc-(1->4)-Mur2Ac(oyl-L-Ala-gamma-D-Glu-L-Lys-D-Ala-D-Ala)](n+1)-di-trans,octa-cis-undecaprenyl diphosphate + di-trans,octa-cis-undecaprenyl diphosphate + H(+) [RHEA:23708]
Member: UDP-N-acetylmuramoyl-tripeptide--D-alanyl-D-alanine ligase (EC 6.3.2.10). Genes: murF (C7H79_13685, A0A2P7NSD4)
  D-alanyl-D-alanine + UDP-N-acetyl-alpha-D-muramoyl-L-alanyl-gamma-D-glutamyl-meso-2,6-diaminopimelate + ATP = UDP-N-acetyl-alpha-D-muramoyl-L-alanyl-gamma-D-glutamyl-meso-2,6-diaminopimeloyl-D-alanyl-D-alanine + ADP + phosphate + H(+) [RHEA:28374]
Member: phospho-N-acetylmuramoyl-pentapeptide-transferase (EC 2.7.8.13). Genes: mraY (C7H79_13690, A0A2P7NSE7)
  UDP-N-acetyl-alpha-D-muramoyl-L-alanyl-gamma-D-glutamyl-meso-2,6-diaminopimeloyl-D-alanyl-D-alanine + di-trans,octa-cis-undecaprenyl phosphate = di-trans,octa-cis-undecaprenyl diphospho-N-acetyl-alpha-D-muramoyl-L-alanyl-D-glutamyl-meso-2,6-diaminopimeloyl-D-alanyl-D-alanine + UMP [RHEA:28386]
Member: undecaprenyldiphospho-muramoylpentapeptide beta-N-acetylglucosaminyltransferase (EC 2.4.1.227). Genes: murG (C7H79_13705, A0A2P7NSE9)
  di-trans,octa-cis-undecaprenyl diphospho-N-acetyl-alpha-D-muramoyl-L-alanyl-D-glutamyl-meso-2,6-diaminopimeloyl-D-alanyl-D-alanine + UDP-N-acetyl-alpha-D-glucosamine = di-trans,octa-cis-undecaprenyl diphospho-[N-acetyl-alpha-D-glucosaminyl-(1->4)]-N-acetyl-alpha-D-muramoyl-L-alanyl-D-glutamyl-meso-2,6-diaminopimeloyl-D-alanyl-D-alanine + UDP + H(+) [RHEA:31227]
Other members. Genes: ftsI (C7H79_13675, A0A2P7NSG2), C7H79_11340 (A0A2P7NTS1), C7H79_04000 (A0A2P7NXK8), C7H79_04065 (A0A2P7NXL8), mrdA (C7H79_03555, A0A2P7NXT0), C7H79_01970 (A0A2P7NYP3), mviN (C7H79_02085, A0A2P7NYS7), C7H79_01980 (A0A2P7NYW2), C7H79_00155 (A0A2P7NZR4)
